Organism: Asparagus officinalis
Source: MapMan bin assignment (PLAZA 5.0)

Subgroup 1 (4):
evm.TU.AsparagusV1_10.1908.V1.1, evm.TU.AsparagusV1_04.161.V1.1, evm.TU.AsparagusV1_Unassigned.365.V1.1, evm.TU.AsparagusV1_07.1980.V1.1

Subgroup 2 (10):
evm.TU.AsparagusV1_01.49.V1.1, evm.TU.AsparagusV1_02.2270.V1.1, evm.TU.AsparagusV1_04.1100.V1.1, evm.TU.AsparagusV1_05.3513.V1.1, evm.TU.AsparagusV1_06.640.V1.1, evm.TU.AsparagusV1_07.205.V1.1, evm.TU.AsparagusV1_07.2073.V1.1, evm.TU.AsparagusV1_08.3304.V1.1, evm.TU.AsparagusV1_08.3484.V1.1, evm.TU.AsparagusV1_10.1553.V1.1

MapMan bin: Cell cycle organisation > cell cycle control > cyclin-dependent regulation > cyclin-dependent protein kinase inhibitor activities
Identifier: 13.1.1.3
Parent bin: Cell cycle organisation > cell cycle control > cyclin-dependent regulation
Child terms with annotated genes: Cell cycle organisation > cell cycle control > cyclin-dependent regulation > cyclin-dependent protein kinase inhibitor activities > inhibitor (KRP/ICK) (4); Cell cycle organisation > cell cycle control > cyclin-dependent regulation > cyclin-dependent protein kinase inhibitor activities > inhibitor (SIM) (10)
